Selenocysteinyl-tRNA(Sec) biosynthesis in Sinorhizobium sojae CCBAU 05684

Class: Aminoacyl-tRNA biosynthesis. Proteins placed by automatic annotation (unreviewed entries).

Sub-pathway: L-seryl-tRNA(Sec) from L-serine and tRNA(Sec)
Step 1 of 1: serine--tRNA ligase (EC 6.1.1.11). Genes: serS (SJ05684_c13800, A0A249PAP2)
  tRNA(Sec) + L-serine + ATP = L-seryl-tRNA(Sec) + AMP + diphosphate + H(+) [RHEA:42580]
  tRNA(Ser) + L-serine + ATP = L-seryl-tRNA(Ser) + AMP + diphosphate + H(+) [RHEA:12292]
